Pathway: Linoleic acid metabolism - Natator depressus (flatback sea turtle)
KEGG pathway nds00591
Organism: Natator depressus (flatback sea turtle) (Eukaryotes > Animals > Reptiles > Testudines)
Derived from the reference map by orthology, which does not show that the pathway is active here.
Only part of this genome's gene assignments is listed here.
Class: Metabolism > Lipid metabolism

Reactions:
- Phosphatidylcholine => Linoleate. Phosphatidylcholine + H2O <=> 1-Acyl-sn-glycero-3-phosphocholine + Linoleate (R07064, EC 3.1.1.4). Catalysed by secretory phospholipase A2: 141984352, PLA2G12B (141991008), PLA2G10 (141994412), PLA2G3 (141999529), PLA2G1B (141999532), PROCA1 (142000554), 142000830; phospholipase B1, membrane-associated: PLB1 (141984144); cytosolic phospholipase A2: 141989761, 141990086; calcium-independent phospholipase A2: PLA2G6 (141979653).
- Linoleate => 9(10)-EpOME. Linoleate + Oxygen + NADPH + H+ <=> 9(10)-EpOME + NADP+ + H2O (R07055, EC 1.14.14.1). Catalysed by cytochrome P450 family 2 subfamily C: 141999079.
- Linoleate => 12(13)-EpOME. Linoleate + Oxygen + NADPH + H+ <=> 12(13)-EpOME + NADP+ + H2O (R07056, EC 1.14.14.1). Catalysed by cytochrome P450 family 2 subfamily C: 141999079.
